AMP biosynthesis via de novo pathway in Pedobacter suwonensis

Class: Purine metabolism. Proteins placed by automatic annotation (unreviewed entries).

Sub-pathway: AMP from IMP
Step 1 of 2: adenylosuccinate synthase (EC 6.3.4.4). Genes: purA (SAMN04488511_112112, A0A1I0TPI4)
  IMP + L-aspartate + GTP = N(6)-(1,2-dicarboxyethyl)-AMP + GDP + phosphate + 2 H(+) [RHEA:15753]
Step 2 of 2: adenylosuccinate lyase (EC 4.3.2.2). Genes: SAMN04488511_113102 (A0A1I0TRB3)
  N(6)-(1,2-dicarboxyethyl)-AMP = fumarate + AMP [RHEA:16853]
  (2S)-2-[5-amino-1-(5-phospho-beta-D-ribosyl)imidazole-4-carboxamido]succinate = 5-amino-1-(5-phospho-beta-D-ribosyl)imidazole-4-carboxamide + fumarate [RHEA:23920]
